Organism: Xenopus tropicalis

Inferred computationally, by protein orthology, from the curated human pathway; names of forms and residue numbers follow that pathway's proteins.

Steps (the source gives no order):

Reaction 1: SFN binds S-farn-C589,p-S156,T590-GBP1
Inputs: Homologues of S-farn-C589, p-S156, T590-GBP1 + SFN dimer
Outputs: S-farn-C,p-S,T-GBP1:SFN dimer
Location: cytosol
Where:
  Homologues of S-farn-C589, p-S156, T590-GBP1 = any of phospho-gbp7, phospho-gbp6.2, phospho-gbp1, phospho-gbp4
  phospho-gbp7: with O-phospho-L-serine at 156, O-phospho-L-threonine at 590, S-farnesyl-L-cysteine at 589
  phospho-gbp6.2: with O-phospho-L-serine at 156, O-phospho-L-threonine at 590, S-farnesyl-L-cysteine at 589
  phospho-gbp1: with O-phospho-L-serine at 156, O-phospho-L-threonine at 590, S-farnesyl-L-cysteine at 589
  phospho-gbp4: with O-phospho-L-serine at 156, O-phospho-L-threonine at 590, S-farnesyl-L-cysteine at 589
  SFN dimer = complex of 2 ywhaq
  S-farn-C,p-S,T-GBP1:SFN dimer = complex of Homologues of S-farn-C589, p-S156, T590-GBP1, SFN dimer
Evidence (PubMed): 37797010

Reaction 2: CASP1 cleaves GBP1
Inputs: Homologues of GBP1
Outputs: Homologues of GBP1(193-592) + Homologues of GBP1(1-192)
Location: cytosol
Enzyme or catalyst: Caspase-1 tetramer, cysteine-type endopeptidase activity (EC 3.4.22.-)
Where:
  Homologues of GBP1 = any of gbp7(1-592), gbp6.2(1-592), GBP1, gbp4(1-592)
  Homologues of GBP1(193-592) = any of gbp7(193-592), gbp6.2(193-592), GBP1(193-592), gbp4(193-592)
  Homologues of GBP1(1-192) = any of gbp7(1-192), gbp6.2(1-192), GBP1(1-192), gbp4(1-192)
  Caspase-1 tetramer = complex of 2 CASP1(120-197):CASP1(317-404)
  CASP1(120-197):CASP1(317-404) = complex of CASP1(317-404), CASP1(120-297)
Evidence (PubMed): 28272793, 32783936

Participating genes (6): casp1, gbp1, gbp4, gbp6.2, gbp7, ywhaq

These steps make up the pathway: Regulation of GBP-mediated host defense
Reactome R-XTR-9968551; GO: negative regulation of defense response to bacterium (GO:1900425)

Parent pathway: GBP-mediated host defense

Evidence (PubMed): 21520077, 25211704, 32783936, 37797010, 25081641